Organism: Populus trichocarpa
Source: MapMan bin assignment (PLAZA 5.0)

Genes assigned to this bin (67):
- LOC18105635 (ABC transporter G family member 4)
- LOC18098228 (ABC transporter G family member 3)
- LOC7489611 (ABC transporter G family member 6)
- Potri.005G073100
- LOC7475100 (ABC transporter G family member 29)
- LOC7484018 (ABC transporter G family member 12)
- LOC7492266 (ABC transporter G family member 20)
- LOC7496611 (ABC transporter G family member 1)
- LOC7485127 (ABC transporter G family member 26)
- LOC7479144 (ABC transporter G family member 5)
- LOC18102626 (pleiotropic drug resistance protein 3)
- LOC7471566 (pleiotropic drug resistance protein 1)
- LOC7465139 (ABC transporter G family member 15)
- LOC7455612 (ABC transporter G family member 22)
- LOC7491162 (ABC transporter G family member 3)
- LOC18104506 (ABC transporter G family member 10)
- LOC7458744 (ABC transporter G family member 32)
- LOC7490162 (ABC transporter G family member 5)
- LOC18100058 (pleiotropic drug resistance protein 2)
- LOC7459004 (pleiotropic drug resistance protein 1)
- LOC7471078 (pleiotropic drug resistance protein 3)
- Potri.003G057250
- LOC7459797 (ABC transporter G family member 7)
- LOC7485873 (pleiotropic drug resistance protein 3)
- LOC7468429 (ABC transporter G family member 28)
- LOC18104448 (ABC transporter G family member 25)
- LOC7469787 (ABC transporter G family member 6)
- LOC7496059 (pleiotropic drug resistance protein 1)
- LOC7486625 (pleiotropic drug resistance protein 1)
- LOC7489380 (ABC transporter G family member 21)
- LOC7471077 (pleiotropic drug resistance protein 3)
- LOC7484019 (ABC transporter G family member 15)
- LOC7460840 (ABC transporter G family member 9)
- LOC18106708 (ABC transporter G family member 11)
- LOC7481434 (pleiotropic drug resistance protein 3)
- LOC7494063 (ABC transporter G family member 20)
- LOC7467420 (ABC transporter G family member 25)
- LOC7474940 (pleiotropic drug resistance protein 2)
- LOC18094527 (pleiotropic drug resistance protein 1)
- LOC18100173 (putative white-brown complex homolog protein 30)
- LOC18095621 (ABC transporter G family member 9)
- LOC18107060 (ABC transporter G family member 1)
- LOC7479183 (ABC transporter G family member 1)
- LOC7467998 (ABC transporter G family member 31)
- LOC7496947 (ABC transporter G family member 20)
- LOC7478193 (ABC transporter G family member 14)
- LOC7461684 (ABC transporter G family member 1)
- LOC7485741 (ABC transporter G family member 15)
- LOC7494894 (pleiotropic drug resistance protein 2)
- LOC18107914 (ABC transporter G family member 11)
- LOC7482333 (ABC transporter G family member 15)
- LOC7460561 (ABC transporter G family member 28)
- LOC7488069 (ABC transporter G family member 22)
- LOC7461685 (ABC transporter G family member 1)
- LOC7496058 (pleiotropic drug resistance protein 1-like)
- LOC7481208 (ABC transporter G family member 28)
- LOC7478287 (pleiotropic drug resistance protein 1)
- LOC7475150 (pleiotropic drug resistance protein 3)
- LOC7454871 (ABC transporter G family member 23)
- LOC18098434 (ABC transporter G family member 14)
- LOC18095511 (ABC transporter G family member 10)
- LOC7461776 (ABC transporter G family member 29)
- LOC7460508 (pleiotropic drug resistance protein 1)
- LOC7455959 (ABC transporter G family member 10)
- LOC7467377 (ABC transporter G family member 15)
- Potri.013G004901
- LOC7493234 (pleiotropic drug resistance protein 1-like)

MapMan bin: Solute transport > primary active transport > ABC superfamily > ABC2 family > subfamily ABCG transporter
Identifier: 24.1.3.2.2
Parent bin: Solute transport > primary active transport > ABC superfamily > ABC2 family
